Isopentenyl diphosphate biosynthesis via DXP pathway in Terracoccus luteus

Class: Isoprenoid biosynthesis. Proteins placed by automatic annotation (unreviewed entries).

Sub-pathway: isopentenyl diphosphate from 1-deoxy-D-xylulose 5-phosphate
Step 1 of 6: 1-deoxy-D-xylulose-5-phosphate reductoisomerase (EC 1.1.1.267). Genes: dxr (DFJ68_0970, A0A495XTM6)
  2-C-methyl-D-erythritol 4-phosphate + NADP(+) = 1-deoxy-D-xylulose 5-phosphate + NADPH + H(+) [RHEA:13717]
Step 3 of 6: 4-(cytidine 5'-diphospho)-2-C-methyl-D-erythritol kinase (EC 2.7.1.148). Genes: ispE (DFJ68_1964, A0A495XW74)
  4-CDP-2-C-methyl-D-erythritol + ATP = 4-CDP-2-C-methyl-D-erythritol 2-phosphate + ADP + H(+) [RHEA:18437]
Step 4 of 6: 2-C-methyl-D-erythritol 2,4-cyclodiphosphate synthase (EC 4.6.1.12). Genes: ispF (DFJ68_0217, A0A495XRT1)
  4-CDP-2-C-methyl-D-erythritol 2-phosphate = 2-C-methyl-D-erythritol 2,4-cyclic diphosphate + CMP [RHEA:23864]
Step 5 of 6: (E)-4-hydroxy-3-methylbut-2-enyl-diphosphate synthase (flavodoxin) (EC 1.17.7.3). Genes: ispG (DFJ68_0972, A0A495XVL1)
  (2E)-4-hydroxy-3-methylbut-2-enyl diphosphate + oxidized [flavodoxin] + H2O + 2 H(+) = 2-C-methyl-D-erythritol 2,4-cyclic diphosphate + reduced [flavodoxin] [RHEA:43604]
Step 6 of 6: 4-hydroxy-3-methylbut-2-enyl diphosphate reductase (EC 1.17.7.4). Genes: ispH (DFJ68_2132, A0A495Y1M4)
  isopentenyl diphosphate + 2 oxidized [2Fe-2S]-[ferredoxin] + H2O = (2E)-4-hydroxy-3-methylbut-2-enyl diphosphate + 2 reduced [2Fe-2S]-[ferredoxin] + 2 H(+) [RHEA:24488]
  dimethylallyl diphosphate + 2 oxidized [2Fe-2S]-[ferredoxin] + H2O = (2E)-4-hydroxy-3-methylbut-2-enyl diphosphate + 2 reduced [2Fe-2S]-[ferredoxin] + 2 H(+) [RHEA:24825]
